MapMan bin: Cellular respiration > oxidative phosphorylation > NADH dehydrogenase complex > non-core modules > carbonic anhydrase component (gamma-CA)
Species: Sorghum bicolor
Database: MapMan bin assignment (PLAZA 5.0)
Identifier: 2.4.1.4.10
Parent bin: Cellular respiration > oxidative phosphorylation > NADH dehydrogenase complex > non-core modules

Genes assigned to this bin (2):
- LOC8073100 (gamma carbonic anhydrase 2, mitochondrial)
- LOC8078127 (gamma carbonic anhydrase 1, mitochondrial)
